Organism: Jannaschia helgolandensis. Proteins placed by automatic annotation (unreviewed entries).

Sub-pathway: phenylpyruvate from prephenate
Step 1 of 1: prephenate dehydratase (EC 4.2.1.51). Genes: SAMN04488526_0054 (A0A1H7FAC5)
  prephenate + H(+) = 3-phenylpyruvate + CO2 + H2O [RHEA:21648]

Pathway: L-phenylalanine biosynthesis (amino-acid biosynthesis) in Jannaschia helgolandensis.
